Glycerophospholipid metabolism - Parabacteroides vesiculifaciens ASD2025
KEGG pathway pves00564
Organism: Parabacteroides vesiculifaciens ASD2025
Genes are placed on KEGG's reference pathway by orthology. The organism may not use every step.
Only part of this genome's gene assignments is listed here.
Class: Metabolism > Lipid metabolism

[Reactions]
- Phosphatidylglycerol => Cardiolipin. 2 Phosphatidylglycerol <=> Cardiolipin + Glycerol (R07390, EC 2.7.8.-). Catalysed by cardiolipin synthase A/B: cls (ACPYIV_19295).
